# RNA processing > pre-mRNA splicing > U2-type-intron-specific major spliceosome > U4/U6 U5 small nuclear ribonucleoprotein particle (snRNP) > protein factor (SNU23)

Organism: Arabidopsis thaliana
Source: MapMan bin assignment (PLAZA 5.0)

Genes assigned to this bin (1):
- AT3G05760 (C2H2 and C2HC zinc fingers superfamily protein)

Identifier: 16.2.1.5.2
Parent bin: RNA processing > pre-mRNA splicing > U2-type-intron-specific major spliceosome > U4/U6 U5 small nuclear ribonucleoprotein particle (snRNP)
